Citrate cycle (TCA cycle) - Kwoniella bestiolae
KEGG pathway kbi00020
Organism: Kwoniella bestiolae (Eukaryotes > Fungi > Basidiomycetes > Tremellomycetes)
The steps and any description are KEGG's general ones. This genome's genes are matched to them by orthology.
Class: Metabolism > Carbohydrate metabolism

[Citrate cycle (TCA cycle, Krebs cycle) (module M00009, complete in this genome)]
Step 1: Acetyl-CoA + Oxaloacetate <=> Citrate. Citrate + CoA <=> Acetyl-CoA + H2O + Oxaloacetate (R00351, EC 2.3.3.1). Catalysed by citrate synthase: I302_105714 (30209233).
Step 2: Citrate <=> Isocitrate. Citrate <=> cis-Aconitate + H2O (R01325, EC 4.2.1.3). Catalysed by aconitate hydratase: I302_106765 (30210368). Then: Isocitrate <=> cis-Aconitate + H2O (R01900, EC 4.2.1.3). Catalysed by aconitate hydratase: I302_106765. Alternatively: Citrate <=> Isocitrate (R01324, EC 4.2.1.3). Catalysed by aconitate hydratase: I302_106765.
Step 3: Isocitrate => 2-Oxoglutarate. Isocitrate + NADP+ <=> Oxalosuccinate + NADPH + H+ (R01899, EC 1.1.1.42). Catalysed by isocitrate dehydrogenase: I302_104940 (30213389). Then: Oxalosuccinate <=> 2-Oxoglutarate + CO2 (R00268, EC 1.1.1.42). Catalysed by isocitrate dehydrogenase: I302_104940. Alternatively: Isocitrate + NADP+ <=> 2-Oxoglutarate + CO2 + NADPH + H+ (R00267, EC 1.1.1.42). Catalysed by isocitrate dehydrogenase: I302_104940. Alternatively: Isocitrate + NAD+ <=> 2-Oxoglutarate + CO2 + NADH + H+ (R00709, EC 1.1.1.41). Catalysed by isocitrate dehydrogenase (NAD+): I302_103290 (30206388), I302_100187 (30207961).
Step 4: 2-Oxoglutarate + Enzyme N6-(lipoyl)lysine => [Dihydrolipoyllysine-residue succinyltransferase] S-succinyldihydrolipoyllysine. 2-Oxoglutarate + Thiamin diphosphate <=> 3-Carboxy-1-hydroxypropyl-ThPP + CO2 (R00621, EC 1.2.4.2). Catalysed by 2-oxoglutarate dehydrogenase E1 component: I302_105246 (30212933). Then: 3-Carboxy-1-hydroxypropyl-ThPP + Enzyme N6-(lipoyl)lysine <=> [Dihydrolipoyllysine-residue succinyltransferase] S-succinyldihydrolipoyllysine + Thiamin diphosphate (R03316, EC 1.2.4.2). Catalysed by 2-oxoglutarate dehydrogenase E1 component: I302_105246. Alternatively: 2-Oxoglutarate + Enzyme N6-(lipoyl)lysine <=> [Dihydrolipoyllysine-residue succinyltransferase] S-succinyldihydrolipoyllysine + CO2 (R01700, EC 1.2.4.2). Catalysed by 2-oxoglutarate dehydrogenase E1 component: I302_105246.
Step 5: [Dihydrolipoyllysine-residue succinyltransferase] S-succinyldihydrolipoyllysine <=> Succinyl-CoA + Enzyme N6-(dihydrolipoyl)lysine. Succinyl-CoA + Enzyme N6-(dihydrolipoyl)lysine <=> CoA + [Dihydrolipoyllysine-residue succinyltransferase] S-succinyldihydrolipoyllysine (R02570, EC 2.3.1.61). Catalysed by 2-oxoglutarate dehydrogenase E2 component (dihydrolipoamide succinyltransferase): I302_105354 (30213037).
Step 6: Enzyme N6-(dihydrolipoyl)lysine <=> Enzyme N6-(lipoyl)lysine. Enzyme N6-(dihydrolipoyl)lysine + NAD+ <=> Enzyme N6-(lipoyl)lysine + NADH + H+ (R07618, EC 1.8.1.4). Catalysed by dihydrolipoyl dehydrogenase: I302_100684 (30208458).
Step 7: Succinyl-CoA <=> Succinate. GTP + Succinate + CoA <=> GDP + Orthophosphate + Succinyl-CoA (R00432, EC 6.2.1.4). Catalysed by succinyl-CoA synthetase alpha subunit: I302_107407 (30211252); succinyl-CoA synthetase beta subunit: I302_103077 (30206175). Alternatively: ITP + Succinate + CoA <=> IDP + Orthophosphate + Succinyl-CoA (R00727, EC 6.2.1.4). Catalysed by succinyl-CoA synthetase alpha subunit: I302_107407; succinyl-CoA synthetase beta subunit: I302_103077.
Step 8: Succinate <=> Fumarate. Quinone + Succinate <=> Hydroquinone + Fumarate (R02164, EC 1.3.5.1). Catalysed by succinate dehydrogenase (ubiquinone) flavoprotein subunit: I302_108105 (30211929); succinate dehydrogenase (ubiquinone) iron-sulfur subunit: I302_108952 (30212493); succinate dehydrogenase (ubiquinone) cytochrome b560 subunit: I302_106093 (30209618); succinate dehydrogenase (ubiquinone) membrane anchor subunit: I302_105427 (30213107).
Step 9: Fumarate <=> (S)-Malate. (S)-Malate <=> Fumarate + H2O (R01082, EC 4.2.1.2). Catalysed by fumarate hydratase, class II: I302_101966 (30205048).
Step 10: (S)-Malate <=> Oxaloacetate. (S)-Malate + NAD+ <=> Oxaloacetate + NADH + H+ (R00342, EC 1.1.1.37). Catalysed by malate dehydrogenase: I302_108951 (30212492), I302_109007 (30212548).

[Pyruvate oxidation, pyruvate => acetyl-CoA (module M00307, complete in this genome)]
Step 1: Pyruvate + Thiamin diphosphate => 2-(alpha-Hydroxyethyl)thiamine diphosphate. Pyruvate + Thiamin diphosphate <=> 2-(alpha-Hydroxyethyl)thiamine diphosphate + CO2 (R00014, EC 1.2.4.1). Catalysed by pyruvate dehydrogenase E1 component subunit alpha: I302_100985 (30208761); pyruvate dehydrogenase E1 component subunit beta: I302_109152 (30212697).
Step 2: 2-(alpha-Hydroxyethyl)thiamine diphosphate + Enzyme N6-(lipoyl)lysine <=> [Dihydrolipoyllysine-residue acetyltransferase] S-acetyldihydrolipoyllysine + Thiamin diphosphate (R03270, EC 1.2.4.1). Catalysed by pyruvate dehydrogenase E1 component subunit alpha: I302_100985; pyruvate dehydrogenase E1 component subunit beta: I302_109152.
Step 3: [Dihydrolipoyllysine-residue acetyltransferase] S-acetyldihydrolipoyllysine <=> Acetyl-CoA + Enzyme N6-(dihydrolipoyl)lysine. Acetyl-CoA + Enzyme N6-(dihydrolipoyl)lysine <=> CoA + [Dihydrolipoyllysine-residue acetyltransferase] S-acetyldihydrolipoyllysine (R02569, EC 2.3.1.12). Catalysed by pyruvate dehydrogenase E2 component (dihydrolipoyllysine-residue acetyltransferase): I302_106474 (30210668).
  Alternative to steps 1-3: Pyruvate => Acetyl-CoA. Pyruvate + CoA + NAD+ <=> Acetyl-CoA + CO2 + NADH + H+ (R00209, EC 1.2.1.104). Catalysed by pyruvate dehydrogenase E1 component subunit alpha: I302_100985; pyruvate dehydrogenase E1 component subunit beta: I302_109152; dihydrolipoyl dehydrogenase: I302_100684; pyruvate dehydrogenase E2 component (dihydrolipoyllysine-residue acetyltransferase): I302_106474.
Step 4: Enzyme N6-(dihydrolipoyl)lysine <=> Enzyme N6-(lipoyl)lysine. Reaction R07618 (I302_100684), as in step 6 of module M00009.

[Further reactions]
  Acetyl-CoA + Oxaloacetate <=> Citrate. ATP + Citrate + CoA <=> ADP + Orthophosphate + Acetyl-CoA + Oxaloacetate (R00352, EC 2.3.3.8). Catalysed by ATP citrate (pro-S)-lyase: I302_100383 (30208156).
  Oxaloacetate => Phosphoenolpyruvate. ATP + Oxaloacetate <=> ADP + Phosphoenolpyruvate + CO2 (R00341, EC 4.1.1.49). Catalysed by phosphoenolpyruvate carboxykinase (ATP): I302_108177 (30211856).
  Pyruvate => Oxaloacetate. ATP + Pyruvate + HCO3- <=> ADP + Orthophosphate + Oxaloacetate (R00344, EC 6.4.1.1). Catalysed by pyruvate carboxylase: I302_101386 (30204468).

[Modules complete in this genome]
  Citrate cycle, first carbon oxidation, oxaloacetate => 2-oxoglutarate (M00010)
  Citrate cycle, second carbon oxidation, 2-oxoglutarate => oxaloacetate (M00011)
  Gluconeogenesis, oxaloacetate => fructose-6P (M00003)
  Citrate cycle (TCA cycle, Krebs cycle) (M00009)
  Pyruvate oxidation, pyruvate => acetyl-CoA (M00307)
